MapMan bin: Multi-process regulation > calcium-dependent signalling > SnRK2-interacting calcium sensor activities > SRC1-clade calcium sensor
Species: Marchantia polymorpha
Database: MapMan bin assignment (PLAZA 5.0)
Identifier: 27.7.3.3
Parent bin: Multi-process regulation > calcium-dependent signalling > SnRK2-interacting calcium sensor activities

Genes assigned to this bin (1):
- Mapoly0031s0092
